L-threonine degradation via oxydo-reductase pathway in Algoriphagus lacus

Class: Amino-acid degradation. Proteins placed by automatic annotation (unreviewed entries).

Sub-pathway: glycine from L-threonine
Step 2 of 2: glycine C-acetyltransferase (EC 2.3.1.29). Genes: kbl (D0X99_06430, A0A418PVC8)
  glycine + acetyl-CoA = (2S)-2-amino-3-oxobutanoate + CoA [RHEA:20736]
